Polypeptide chain elongation in Aphis craccivora

Class: Protein biosynthesis. Proteins placed by automatic annotation (unreviewed entries).

Other members. Genes: FWK35_00026349 (A0A6G0VVN5), FWK35_00006337 (A0A6G0ZAS2)
